Organism: Escherichia coli HS
Category: Metabolite Pathway / Metabolic
Propagated by homology from SMP0002067

## Proteins
Spermidine/putrescine import ATP-binding protein PotA; Spermidine/putrescine transport system permease protein potB; Spermidine/putrescine transport system permease protein potC; Spermidine/putrescine-binding periplasmic protein; Gamma-glutamylputrescine synthetase; Gamma-glutamylputrescine oxidoreductase; Gamma-glutamyl-gamma-aminobutyrate hydrolase; Gamma-glutamyl-gamma-aminobutyraldehyde dehydrogenase

## Genes in the diagram
potA, potB, potC, potD, puuA, puuB, puuD, puuC

## Compounds and other labels in the diagram
Adenosine diphosphate; Adenosine triphosphate; Ammonium; Hydrogen Ion; Hydrogen peroxide; L-Glutamic acid; NADP; NADPH; Oxygen; Phosphate; Putrescine; Water; γ-Aminobutyric acid; γ-glutamyl-L-putrescine; γ-glutamyl-γ-aminobutyrate; γ-Glutamyl-γ-butyraldehyde

## Summary
This pathway demonstrates the degradation of extracellular putrescine in E.coli. Putrescine is imported by putrescine transporter (encoded by puuP gene). Putrescine is γ-glutamylated by activation of ATP which generates γ-glutamyl-putrescine, phosphate, and ADP. γ-glutamyl-putrescine is oxidized by gamma-glutamylputrescine oxidoreductase to form γ-glutamyl-γ-butyraldehyde, also produce ammonium and water. Gamma-glutamyl-gamma-aminobutyraldehyde dehydrogenase dehydrogenates γ-glutamyl-γ-butyraldehyde to γ-glutamyl-γ-aminobutyrate, which is then dehydrogenated into γ-Aminobutyric acid and L-Glutamic acid by γ-glutamyl-γ-aminobutyrate hydrolase.

## References
PMID 9097039, PMID 9278503, PMID 16738553, PMID 15590624, PMID 16499623, PMID 1840553, PMID 8366082, PMID 1939142, PMID 8905232

Pathway: Putrescine Degradation II (SMP0501565)